# External stimuli response > light > red/far red light > substrate adaptor module of CUL4-DDB1 ubiquitin ligase complex > regulator component SPA

Organism: Schrenkiella parvula
Source: MapMan bin assignment (PLAZA 5.0)

Genes assigned to this bin (4):
Sp6g06310, Sp1g39640, Sp4g28380, Sp3g13540

Identifier: 26.1.1.3.2
Parent bin: External stimuli response > light > red/far red light > substrate adaptor module of CUL4-DDB1 ubiquitin ligase complex
